Phospholipid biosynthesis in Polaribacter MED152

Genome GCF_000152945.2 (Bacteroidota); 5 of 8 orthologous groups present.

- PlsB, Glycerol-3-phosphate O-acyltransferase (COG2937; EC 2.3.1.15): MED152_RS05395 (WP_015480850.1, 1079 aa)
  sn-glycerol 3-phosphate + an acyl-CoA = a 1-acyl-sn-glycero-3-phosphate + CoA
- PlsC, 1-acyl-sn-glycerol-3-phosphate acyltransferase (COG0204; EC 2.3.1.51): MED152_RS02915 (WP_015480360.1, 179 aa), MED152_RS02955 (WP_015480368.1, 272 aa), MED152_RS05020 (WP_015480775.1, 350 aa), MED152_RS05395 (WP_015480850.1, 1079 aa), MED152_RS09355 (WP_015481626.1, 242 aa), MED152_RS10380 (WP_041383595.1, 263 aa)
  a 1-acyl-sn-glycero-3-phosphate + an acyl-CoA = a 1,2-diacyl-sn-glycero-3-phosphate + CoA
- Cls, Phosphatidylserine/phosphatidylglycerophosphate/cardiolipin synthase (COG1502; EC 2.7.8.8): MED152_RS13180 (WP_015482395.1, 474 aa)
  a CDP-1,2-diacyl-sn-glycerol + L-serine = a 1,2-diacyl-sn-glycero-3-phospho-L-serine + CMP + H(+)
- Psd, Phosphatidylserine decarboxylase (COG0688; EC 4.1.1.65): MED152_RS12775 (WP_015482314.1, 218 aa)
  a 1,2-diacyl-sn-glycero-3-phospho-L-serine + H(+) = a 1,2-diacyl-sn-glycero-3-phosphoethanolamine + CO2
- PgpB, Membrane-associated phospholipid phosphatase (COG0671; EC 3.1.3.27): MED152_RS01375 (WP_041383769.1, 190 aa), MED152_RS05990 (WP_015480963.1, 242 aa)
  a 1,2-diacyl-sn-glycero-3-phospho-(1'-sn-glycero-3'-phosphate) + H2O = a 1,2-diacyl-sn-glycero-3-phospho-(1'-sn-glycerol) + phosphate
Not found in this genome: CdsA (COG0575), PgsA (COG0558), PgpA (COG1267)
